1,6-anhydro-N-acetylmuramate degradation in Corallococcus exercitus

Class: Amino-sugar metabolism. Proteins placed by automatic annotation (unreviewed entries).

Member: anhydro-N-acetylmuramic acid kinase (EC 2.7.1.170). Genes: anmK (HMI49_42085, A0A7Y4NXU6)
  1,6-anhydro-N-acetyl-beta-muramate + ATP + H2O = N-acetyl-D-muramate 6-phosphate + ADP + H(+) [RHEA:24952]
Member: N-acetylmuramic acid 6-phosphate etherase (EC 4.2.1.126). Genes: murQ (HMI49_24055, A0A7Y4KMC1)
  N-acetyl-D-muramate 6-phosphate + H2O = N-acetyl-D-glucosamine 6-phosphate + (R)-lactate [RHEA:26410]
